MapMan bin: RNA processing > RNA modification > tRNA methylation > tRNA cytidine-methyltransferase (TRM140)
Species: Musa acuminata
Database: MapMan bin assignment (PLAZA 5.0)
Identifier: 16.5.7.13
Parent bin: RNA processing > RNA modification > tRNA methylation

Genes assigned to this bin (2):
- Ma08_g09540
- Ma08_g05520
